Pathway: Cellular senescence - Chaetura pelagica (chimney swift)
KEGG pathway cpea04218
Organism: Chaetura pelagica (chimney swift) (Eukaryotes > Animals > Birds > other Neoaves)
Projected from a reference pathway through KEGG orthologs, so not all of it need apply to this organism.
Class: Cellular Processes > Cell growth and death

## Interactions and regulation (reference wiring, genes placed by orthology)
- Key: -> activation, -| inhibition, => induced expression, =| repressed expression, --- binding, -+- dissociation, ..> indirect effect, -/- lost interaction, ... state change.
- TGFB2/TGFB3 -> TGFBR1/TGFBR2/104387443 [TGFBR2]
- TGFBR1/TGFBR2/104387443 [TGFBR2] -> SMAD3/104394605 [SMAD2]/104395034 [SMAD2]
- CDK6 --- CCND1/CCND2/CCND3
- the complex of CDK6 + CCND1/CCND2/CCND3 -| RB1/RBL1/RBL2 (phosphorylation)
- RB1/RBL1/RBL2 -| E2F1 group (E2F1, E2F2, E2F3, E2F5, E2F4)
- E2F1 group => MYBL2; FOXM1
- MYBL2 --- LIN9 group (LIN9, LIN52, LIN54, RBBP4)
- FOXM1 --- LIN9 group
- PIK3CA group (PIK3CA, PIK3CB, PIK3CD, PIK3R1, PIK3R3, PIK3R2) -| FOXO1/FOXO3 (indirect effect)
- FOXO1/FOXO3 --- SMAD3/104394605 [SMAD2]/104395034 [SMAD2]
- 104385235 [MHC1] => CDKN1A (indirect effect)
- CDKN1A -| CCNE2/CCNE1
- CCNE2/CCNE1 -| RB1/RBL1/RBL2 (phosphorylation)
- SIRT1 -| FOXO3
- FOXO3 => CDKN1A
- CDKN1A -| CCNA1/CCNA2; CCNE2/CCNE1; the complex of CDK6 + CCND1/CCND2/CCND3
- the complex of CDK6 + CCND1/CCND2/CCND3 -| RB1/RBL1/RBL2 (phosphorylation)
- CCNE2/CCNE1 -| RB1/RBL1/RBL2 (phosphorylation)
- CCNA1/CCNA2 -> MYBL2 (phosphorylation)
- PTEN -| Phosphatidylinositol-3,4,5-trisphosphate
- Phosphatidylinositol-3,4,5-trisphosphate -> AKT3/AKT1
- AKT3/AKT1 -| FOXO3; TSC1/TSC2 (phosphorylation)
- TSC1/TSC2 -| RHEB
- RHEB -> MTOR
- the complex of SMAD3/104394605 [SMAD2]/104395034 [SMAD2] + FOXO1/FOXO3 => CDKN1A
- KRAS group (KRAS, NRAS, MRAS, HRAS) -> PIK3CA group; RASSF5; RAF1
- KRAS group -> Hydroxyl radical/Hydrogen peroxide
- PIK3CA group -> Phosphatidylinositol-3,4,5-trisphosphate
- RASSF5 -> HIPK3/HIPK2/HIPK1; PPP1CC/PPP1CB/104392017 [PPP1C]
- PPP1CC/PPP1CB/104392017 [PPP1C] -> RB1/RBL1/RBL2 (dephosphorylation)
- RAF1 -> MAP2K1/104391569 [MAP2K2] (phosphorylation)
- MAP2K1/104391569 [MAP2K2] -> MAPK1 (phosphorylation)
- MAPK1 -> ETS1; MAPK14 group (MAPK14, MAPK11, MAPK12, 104387330 [P38]) (phosphorylation)
- Hydroxyl radical/Hydrogen peroxide -> MAP2K3/MAP2K6
- MAP2K3/MAP2K6 -> MAPK14 group (phosphorylation)
- the complex of RASSF5 + FBXW11/BTRC -| MDM2
- the complex of MRE11 + RAD50 + NBN --- RAD50
- the complex of MRE11 + RAD50 + NBN -> ATM (phosphorylation)
- ATM -| SQSTM1
- ATM -> CHEK2 (phosphorylation)
- SQSTM1 -| GATA4
- GATA4 => TRAF3IP2
- TRAF3IP2 -> NFKB1 (indirect effect)
- the complex of RAD9B + RAD1 + HUS1 --- RAD1
- the complex of RAD9B + RAD1 + HUS1 -> ATR (phosphorylation)
- ATR -> CHEK1 (phosphorylation)
- ATR -| SQSTM1
- CHEK1 -| CDC25A (phosphorylation)
- CDC25A -> the complex of CDK1 + CCNB1/CCNB2; CCNE2/CCNE1; the complex of CDK6 + CCND1/CCND2/CCND3
- CCNE2/CCNE1 -| RB1/RBL1/RBL2 (phosphorylation)
- the complex of CDK6 + CCND1/CCND2/CCND3 -| RB1/RBL1/RBL2 (phosphorylation)
- CDK1 --- CCNB1/CCNB2
- Sirolimus -| MTOR
- MTOR -| EIF4EBP1 (phosphorylation)
- MAPKAPK2 -| ZFP36L1 (phosphorylation)
- Calcium cation -> CALM1 group (CALM1, CALM2, CALML3, CALML4); CAPN11/CAPN2/104394840 [CAPN1]
- CALM1 group -> PPP3CB group (PPP3CB, PPP3CC, PPP3CA, PPP3R1)
- PPP3CB group -> NFATC1/NFATC2/NFATC3 (dephosphorylation)
- SLC25A6 group (SLC25A6, SLC25A5, SLC25A4, SLC25A31) --- the complex of SLC25A6 group + VDAC1/VDAC2/VDAC3 + PPID

## Genes
- TGFB2 (104386187): transforming growth factor beta-2 isoform X1 [K13376]
- TGFB3 (104385439): transforming growth factor beta-3 [K13377]
- TGFBR1 (104394158): TGF-beta receptor type-1 isoform X1 [K04674; EC 2.7.11.30]
- 104387443: TGF-beta receptor type-2-like [K04388; EC 2.7.11.30]
- TGFBR2 (104397620): TGF-beta receptor type-2 [K04388; EC 2.7.11.30]
- 104394605: mothers against decapentaplegic homolog 2 isoform X1 [K04500]
- 104395034: mothers against decapentaplegic homolog 2-like [K04500]
- SMAD3 (104386652): mothers against decapentaplegic homolog 3 [K23605]
- CDK6 (104392205): cyclin-dependent kinase 6 [K02091; EC 2.7.11.22]
- CCND1 (104397465): G1/S-specific cyclin-D1 [K04503]
- CCND2 (104397228): G1/S-specific cyclin-D2 [K10151]
- CCND3 (104397134): G1/S-specific cyclin-D3 [K10152]
- RB1 (104390012): retinoblastoma-associated protein [K06618]
- RBL1 (104390678): retinoblastoma-like protein 1 [K04681]
- RBL2 (104388564): retinoblastoma-like protein 2 [K16332]
- E2F1 (104389398): transcription factor E2F1 [K17454]
- E2F2 (104386532): transcription factor E2F2 [K09389]
- E2F3 (104394877): transcription factor E2F3 [K06620]
- E2F5 (104396633): transcription factor E2F5 [K04682]
- E2F4 (104397831): transcription factor E2F4 [K04682]
- PIK3CA (104390114): phosphatidylinositol 4,5-bisphosphate 3-kinase catalytic subunit alpha isoform [K00922; EC 2.7.1.153]
- PIK3CB (104395385): phosphatidylinositol 4,5-bisphosphate 3-kinase catalytic subunit beta isoform [K00922; EC 2.7.1.153]
- PIK3CD (104395456): phosphatidylinositol 4,5-bisphosphate 3-kinase catalytic subunit delta isoform [K00922; EC 2.7.1.153]
- PIK3R1 (104395652): phosphatidylinositol 3-kinase regulatory subunit alpha isoform X1 [K02649]
- PIK3R3 (104396688): phosphatidylinositol 3-kinase regulatory subunit gamma [K02649]
- PIK3R2 (104388868): phosphatidylinositol 3-kinase regulatory subunit beta [K02649]
- FOXO1 (104389374): forkhead box protein O1 [K07201]
- FOXO3 (104394714): forkhead box protein O3 [K09408]
- CDKN1A (104392040): cyclin-dependent kinase inhibitor 1 [K06625]
- CCNE2 (104396584): G1/S-specific cyclin-E2 [K06626]
- CCNE1 (104388584): G1/S-specific cyclin-E1 [K06626]
- 104385235: class I histocompatibility antigen, F10 alpha chain-like [K06751]
- KRAS (104386764): GTPase KRas isoform X1 [K07827]
- NRAS (104392909): GTPase NRas [K07828]
- MRAS (104387317): ras-related protein M-Ras [K07831]
- HRAS (104387643): GTPase HRas [K02833]
- AKT3 (104394936): RAC-gamma serine/threonine-protein kinase [K04456; EC 2.7.11.1]
- AKT1 (104387153): RAC-alpha serine/threonine-protein kinase isoform X1 [K04456; EC 2.7.11.1]
- TSC1 (104389825): hamartin isoform X1 [K07206]
- TSC2 (104393110): LOW QUALITY PROTEIN: tuberin [K07207]
- RHEB (104396200): GTP-binding protein Rheb [K07208]
- MTOR (104395443): serine/threonine-protein kinase mTOR [K07203; EC 2.7.11.1]
- PTEN (104397758): phosphatidylinositol 3,4,5-trisphosphate 3-phosphatase and dual-specificity protein phosphatase PTEN [K01110; EC 3.1.3.16, 3.1.3.48, 3.1.3.67]
- SIRT1 (104386297): NAD-dependent protein deacetylase sirtuin-1 [K11411; EC 2.3.1.286]
- CCNA1 (104389385): cyclin-A1 [K06627]
- CCNA2 (104389561): cyclin-A2 [K06627]
- MYBL2 (104385591): myb-related protein B [K21769]
- LIN9 (104386209): protein lin-9 homolog isoform X1 [K21773]
- LIN52 (104385483): protein lin-52 homolog [K21775]
- LIN54 (104385240): protein lin-54 homolog isoform X1 [K21776]
- RBBP4 (104391306): histone-binding protein RBBP4 [K10752]
- FOXM1 (104394521): LOW QUALITY PROTEIN: forkhead box protein M1 [K09406]
- MYC (104392843): myc proto-oncogene protein [K04377]
- MDM2 (104388814): E3 ubiquitin-protein ligase Mdm2 isoform X1 [K06643; EC 2.3.2.27]
- RASSF5 (104388634): ras association domain-containing protein 5 [K08015]
- FBXW11 (104395724): F-box/WD repeat-containing protein 11 [K03362]
- BTRC (104390874): F-box/WD repeat-containing protein 1A [K03362]
- HIPK3 (104394640): homeodomain-interacting protein kinase 3 [K08826; EC 2.7.11.1]
- HIPK2 (104396032): homeodomain-interacting protein kinase 2 isoform X1 [K08826; EC 2.7.11.1]
- HIPK1 (104392877): LOW QUALITY PROTEIN: homeodomain-interacting protein kinase 1 [K08826; EC 2.7.11.1]
- PPP1CC (104389431): LOW QUALITY PROTEIN: serine/threonine-protein phosphatase PP1-gamma catalytic subunit [K06269; EC 3.1.3.16]
- PPP1CB (104395247): serine/threonine-protein phosphatase PP1-beta catalytic subunit [K06269; EC 3.1.3.16]
- 104392017: serine/threonine-protein phosphatase PP1-alpha catalytic subunit [K06269; EC 3.1.3.16]
- RAF1 (104398706): RAF proto-oncogene serine/threonine-protein kinase isoform X1 [K04366; EC 2.7.11.1]
- MAP2K1 (104386653): dual specificity mitogen-activated protein kinase kinase 1 [K04368; EC 2.7.12.2]
- 104391569: dual specificity mitogen-activated protein kinase kinase 2-like [K04369; EC 2.7.12.2]
- MAPK1 (104388745): mitogen-activated protein kinase 1 [K04371; EC 2.7.11.24]
- ETS1 (104398042): protein C-ets-1 isoform X1 [K02678]
- MAP2K3 (104385265): dual specificity mitogen-activated protein kinase kinase 3 [K04432; EC 2.7.12.2]
- MAP2K6 (104393228): LOW QUALITY PROTEIN: dual specificity mitogen-activated protein kinase kinase 6 [K04433; EC 2.7.12.2]
- MAPK14 (104387234): mitogen-activated protein kinase 14 [K04441; EC 2.7.11.24]
- 104387330: mitogen-activated protein kinase 13-like [K04441; EC 2.7.11.24]
- MAPK11 (104393872): mitogen-activated protein kinase 11 [K04441; EC 2.7.11.24]
- MAPK12 (104393877): mitogen-activated protein kinase 12 [K04441; EC 2.7.11.24]
- CDK1 (104386261): cyclin-dependent kinase 1 isoform X1 [K02087; EC 2.7.11.22, 2.7.11.23]
- CCNB1 (104395685): G2/mitotic-specific cyclin-B1 [K05868]
- CCNB2 (104385997): G2/mitotic-specific cyclin-B2 [K21770]
- MRE11 (104390048): double-strand break repair protein MRE11A [K10865]
- RAD50 (104391870): DNA repair protein RAD50 [K10866; EC 3.6.-.-]
- NBN (104396638): nibrin [K10867]
- ATM (104390286): serine-protein kinase ATM [K04728; EC 2.7.11.1]
- CHEK2 (104388023): serine/threonine-protein kinase Chk2 [K06641; EC 2.7.11.1]
- RAD9B (104389453): cell cycle checkpoint control protein RAD9B [K10995]
- RAD1 (104398630): cell cycle checkpoint protein RAD1 [K02830; EC 3.1.11.2]
- HUS1 (104392183): checkpoint protein HUS1 [K10903]
- ATR (104392289): LOW QUALITY PROTEIN: serine/threonine-protein kinase ATR [K06640; EC 2.7.11.1]
- CHEK1 (104398046): serine/threonine-protein kinase Chk1 [K02216; EC 2.7.11.1]
- CDC25A (104398438): M-phase inducer phosphatase 1 [K06645; EC 3.1.3.48]
- SQSTM1 (104386491): sequestosome-1 [K14381]
- GATA4 (104392804): transcription factor GATA-4 [K09183]
- TRAF3IP2 (104398293): adapter protein CIKS [K21124]
- NFKB1 (104393663): nuclear factor NF-kappa-B p105 subunit [K02580]
- IL6 (104397654): interleukin-6 [K05405]
- 104394080: interleukin-8-like [K10030]
- 104394090: interleukin-8-like [K10030]
- IGFBP3 (104392182): insulin-like growth factor-binding protein 3 [K10138]
- EIF4EBP1 (104384872): eukaryotic translation initiation factor 4E-binding protein 1 [K07205]
- MAPKAPK2 (104388631): MAP kinase-activated protein kinase 2 [K04443; EC 2.7.11.1]
- ZFP36L1 (104397716): zinc finger protein 36, C3H1 type-like 1 [K18753]
- CACNA1D (104384912): voltage-dependent L-type calcium channel subunit alpha-1D [K04851]
- TRPV4 (104388042): transient receptor potential cation channel subfamily V member 4 [K04973]
- TRPM7 (104386026): transient receptor potential cation channel subfamily M member 7 [K04982; EC 2.7.11.1]
- 104394840: calpain-1 catalytic subunit-like [K01367; EC 3.4.22.52]
- CAPN11 (104396266): calpain-11 [K01367; EC 3.4.22.52]
- CAPN2 (104386198): calpain-2 catalytic subunit [K03853; EC 3.4.22.53]
- CALM1 (104394189): LOW QUALITY PROTEIN: calmodulin [K02183]
- CALM2 (104395269): calmodulin [K02183]
- CALML3 (104391078): calmodulin-like protein 3 [K02183]
- CALML4 (104386526): calmodulin-like protein 4 [K02183]
- PPP3CB (104391470): serine/threonine-protein phosphatase 2B catalytic subunit beta isoform isoform X1 [K04348; EC 3.1.3.16]
- PPP3CC (104388936): serine/threonine-protein phosphatase 2B catalytic subunit gamma isoform [K04348; EC 3.1.3.16]
- PPP3CA (104393667): serine/threonine-protein phosphatase 2B catalytic subunit alpha isoform [K04348; EC 3.1.3.16]
- PPP3R1 (104385054): calcineurin subunit B type 1 [K06268]
- NFATC1 (104398582): nuclear factor of activated T-cells, cytoplasmic 1 [K04446]
- NFATC2 (104389723): nuclear factor of activated T-cells, cytoplasmic 2 [K17332]
- NFATC3 (104394800): nuclear factor of activated T-cells, cytoplasmic 3 [K17333]
- ITPR1 (104393852): inositol 1,4,5-trisphosphate receptor type 1 [K04958]
- ITPR2 (104394556): inositol 1,4,5-trisphosphate receptor type 2 [K04959]
- ITPR3 (104397170): LOW QUALITY PROTEIN: inositol 1,4,5-trisphosphate receptor type 3 [K04960]
- SLC25A6 (104391843): ADP/ATP translocase 3 [K05863]
- SLC25A5 (104388358): ADP/ATP translocase 2 [K05863]
- SLC25A4 (104393008): ADP/ATP translocase 1 [K05863]
- SLC25A31 (104398821): LOW QUALITY PROTEIN: ADP/ATP translocase 4 [K05863]
- PPID (104387273): peptidyl-prolyl cis-trans isomerase D [K05864; EC 5.2.1.8]
- VDAC1 (104386851): voltage-dependent anion-selective channel protein 1 [K05862]
- VDAC2 (104391451): voltage-dependent anion-selective channel protein 2 isoform X1 [K15040]
- VDAC3 (104384853): voltage-dependent anion-selective channel protein 3 isoform X1 [K15041]
- MCU (104387624): calcium uniporter protein, mitochondrial [K20858]
